Organism: Ananas comosus
Source: MapMan bin assignment (PLAZA 5.0)

Genes assigned to this bin (1):
- LOC109726528 (COP9 signalosome complex subunit 8)

MapMan bin: Protein homeostasis > ubiquitin-proteasome system > ubiquitin-fold protein deconjugation > RUB deconjugation > COP9 signalosome complex > component CSN8
Identifier: 19.2.3.3.1.8
Parent bin: Protein homeostasis > ubiquitin-proteasome system > ubiquitin-fold protein deconjugation > RUB deconjugation > COP9 signalosome complex
